Regulon: Glyma.04G251400 targets (part 1 of 2)
Species: Glycine max
Database: PlantRegMap
Method: promoter scan with the factor's binding motif, no further support

Genes with the motif in their promoter (2773):
Glyma.01G000500, Glyma.01G000800, Glyma.01G001300, Glyma.01G008500, Glyma.01G009100, Glyma.01G009800, Glyma.01G014500, Glyma.01G016500, Glyma.01G017200, Glyma.01G018100, Glyma.01G018400, Glyma.01G018500, Glyma.01G019500, Glyma.01G021600, Glyma.01G024100, Glyma.01G027300, Glyma.01G029600, Glyma.01G029700, Glyma.01G031000, Glyma.01G038000, Glyma.01G040200, Glyma.01G041300, Glyma.01G043100, Glyma.01G044300, Glyma.01G045100,
Glyma.01G047000, Glyma.01G049000, Glyma.01G052400, Glyma.01G056200, Glyma.01G056900, Glyma.01G057600, Glyma.01G060700, Glyma.01G062200, Glyma.01G064000, Glyma.01G065500, Glyma.01G071300, Glyma.01G072100, Glyma.01G072600, Glyma.01G072900, Glyma.01G074700, Glyma.01G076400, Glyma.01G077900, Glyma.01G079200, Glyma.01G080600, Glyma.01G081500, Glyma.01G083600, Glyma.01G085500, Glyma.01G087100, Glyma.01G088100, Glyma.01G091600,
Glyma.01G092000, Glyma.01G093700, Glyma.01G097300, Glyma.01G098300, Glyma.01G098400, Glyma.01G098500, Glyma.01G101700, Glyma.01G102600, Glyma.01G103200, Glyma.01G106500, Glyma.01G107100, Glyma.01G107600, Glyma.01G108800, Glyma.01G108900, Glyma.01G109300, Glyma.01G110500, Glyma.01G111300, Glyma.01G112300, Glyma.01G114100, Glyma.01G115100, Glyma.01G116100, Glyma.01G117700, Glyma.01G118600, Glyma.01G121600, Glyma.01G123700,
Glyma.01G125500, Glyma.01G125800, Glyma.01G128600, Glyma.01G130600, Glyma.01G130700, Glyma.01G131700, Glyma.01G132500, Glyma.01G133400, Glyma.01G133600, Glyma.01G133900, Glyma.01G134800, Glyma.01G136200, Glyma.01G140600, Glyma.01G141500, Glyma.01G142300, Glyma.01G142700, Glyma.01G143300, Glyma.01G145100, Glyma.01G145700, Glyma.01G146100, Glyma.01G150400, Glyma.01G150600, Glyma.01G152600, Glyma.01G153900, Glyma.01G156700,
Glyma.01G162600, Glyma.01G167800, Glyma.01G168200, Glyma.01G168500, Glyma.01G168800, Glyma.01G170500, Glyma.01G173700, Glyma.01G176800, Glyma.01G178600, Glyma.01G182300, Glyma.01G182700, Glyma.01G184500, Glyma.01G186200, Glyma.01G186800, Glyma.01G188300, Glyma.01G188500, Glyma.01G189500, Glyma.01G191100, Glyma.01G196000, Glyma.01G197100, Glyma.01G197600, Glyma.01G197800, Glyma.01G198100, Glyma.01G203100, Glyma.01G205000,
Glyma.01G209600, Glyma.01G216400, Glyma.01G217900, Glyma.01G219600, Glyma.01G219700, Glyma.01G219800, Glyma.01G219900, Glyma.01G220500, Glyma.01G220700, Glyma.01G220800, Glyma.01G223700, Glyma.01G224100, Glyma.01G224200, Glyma.01G225900, Glyma.01G231400, Glyma.01G235500, Glyma.01G235800, Glyma.01G238900, Glyma.01G242000, Glyma.01G243300, Glyma.01G244700, Glyma.02G000700, Glyma.02G007300, Glyma.02G012100, Glyma.02G012700,
Glyma.02G013800, Glyma.02G015700, Glyma.02G017500, Glyma.02G019000, Glyma.02G022800, Glyma.02G025800, Glyma.02G028300, Glyma.02G029300, Glyma.02G032800, Glyma.02G036000, Glyma.02G038300, Glyma.02G039300, Glyma.02G041100, Glyma.02G041200, Glyma.02G041600, Glyma.02G049400, Glyma.02G051800, Glyma.02G053300, Glyma.02G063400, Glyma.02G066500, Glyma.02G067000, Glyma.02G075600, Glyma.02G077600, Glyma.02G077700, Glyma.02G078500,
Glyma.02G080200, Glyma.02G090700, Glyma.02G097600, Glyma.02G098700, Glyma.02G102300, Glyma.02G102400, Glyma.02G102900, Glyma.02G105700, Glyma.02G107100, Glyma.02G107300, Glyma.02G110700, Glyma.02G113900, Glyma.02G115300, Glyma.02G115600, Glyma.02G116700, Glyma.02G118100, Glyma.02G118300, Glyma.02G118500, Glyma.02G119000, Glyma.02G121900, Glyma.02G122100, Glyma.02G126700, Glyma.02G127200, Glyma.02G130900, Glyma.02G132500,
Glyma.02G132700, Glyma.02G134400, Glyma.02G136400, Glyma.02G137300, Glyma.02G138200, Glyma.02G138300, Glyma.02G139300, Glyma.02G142300, Glyma.02G142600, Glyma.02G143200, Glyma.02G143300, Glyma.02G148400, Glyma.02G151300, Glyma.02G151600, Glyma.02G151900, Glyma.02G152800, Glyma.02G153600, Glyma.02G155400, Glyma.02G155600, Glyma.02G159600, Glyma.02G160300, Glyma.02G162900, Glyma.02G163700, Glyma.02G166100, Glyma.02G166300,
Glyma.02G170500, Glyma.02G172500, Glyma.02G173200, Glyma.02G175900, Glyma.02G176000, Glyma.02G180300, Glyma.02G181400, Glyma.02G181900, Glyma.02G184700, Glyma.02G187300, Glyma.02G188800, Glyma.02G190200, Glyma.02G195100, Glyma.02G196000, Glyma.02G197500, Glyma.02G198900, Glyma.02G199400, Glyma.02G201900, Glyma.02G205500, Glyma.02G205700, Glyma.02G206300, Glyma.02G207600, Glyma.02G213000, Glyma.02G217300, Glyma.02G219700,
Glyma.02G222400, Glyma.02G224100, Glyma.02G228300, Glyma.02G230000, Glyma.02G232500, Glyma.02G232800, Glyma.02G241400, Glyma.02G241500, Glyma.02G242800, Glyma.02G243200, Glyma.02G245400, Glyma.02G245800, Glyma.02G250900, Glyma.02G252700, Glyma.02G255000, Glyma.02G256000, Glyma.02G258000, Glyma.02G259700, Glyma.02G260000, Glyma.02G262100, Glyma.02G264800, Glyma.02G265000, Glyma.02G266400, Glyma.02G272000, Glyma.02G272700,
Glyma.02G272900, Glyma.02G273500, Glyma.02G275400, Glyma.02G277500, Glyma.02G279800, Glyma.02G280700, Glyma.02G283600, Glyma.02G285200, Glyma.02G285400, Glyma.02G287600, Glyma.02G292700, Glyma.02G303100, Glyma.02G304400, Glyma.02G310500, Glyma.03G000700, Glyma.03G001100, Glyma.03G002400, Glyma.03G004700, Glyma.03G005700, Glyma.03G006700, Glyma.03G011400, Glyma.03G014700, Glyma.03G015500, Glyma.03G018200, Glyma.03G018300,
Glyma.03G018800, Glyma.03G021100, Glyma.03G025400, Glyma.03G028100, Glyma.03G034400, Glyma.03G034600, Glyma.03G034700, Glyma.03G037100, Glyma.03G040300, Glyma.03G040600, Glyma.03G041300, Glyma.03G041700, Glyma.03G042700, Glyma.03G045800, Glyma.03G047100, Glyma.03G049900, Glyma.03G050400, Glyma.03G052100, Glyma.03G053500, Glyma.03G055600, Glyma.03G058900, Glyma.03G059400, Glyma.03G060500, Glyma.03G062300, Glyma.03G062800,
Glyma.03G064900, Glyma.03G065800, Glyma.03G067600, Glyma.03G068000, Glyma.03G072300, Glyma.03G073700, Glyma.03G075500, Glyma.03G076200, Glyma.03G078700, Glyma.03G080400, Glyma.03G080800, Glyma.03G094200, Glyma.03G094800, Glyma.03G095500, Glyma.03G097200, Glyma.03G102100, Glyma.03G103000, Glyma.03G103100, Glyma.03G105200, Glyma.03G106400, Glyma.03G108400, Glyma.03G110600, Glyma.03G111600, Glyma.03G111800, Glyma.03G113000,
Glyma.03G113900, Glyma.03G114400, Glyma.03G116400, Glyma.03G124000, Glyma.03G124200, Glyma.03G124400, Glyma.03G124600, Glyma.03G125900, Glyma.03G127900, Glyma.03G131300, Glyma.03G131800, Glyma.03G132300, Glyma.03G132500, Glyma.03G133900, Glyma.03G149100, Glyma.03G149200, Glyma.03G149700, Glyma.03G154600, Glyma.03G156800, Glyma.03G157100, Glyma.03G157300, Glyma.03G159600, Glyma.03G161000, Glyma.03G167000, Glyma.03G169200,
Glyma.03G170700, Glyma.03G171800, Glyma.03G172000, Glyma.03G176600, Glyma.03G176800, Glyma.03G178800, Glyma.03G179500, Glyma.03G180100, Glyma.03G187300, Glyma.03G190400, Glyma.03G194700, Glyma.03G198600, Glyma.03G200500, Glyma.03G205000, Glyma.03G206000, Glyma.03G207700, Glyma.03G213400, Glyma.03G214000, Glyma.03G214500, Glyma.03G214800, Glyma.03G215700, Glyma.03G216700, Glyma.03G223900, Glyma.03G229000, Glyma.03G230800,
Glyma.03G232500, Glyma.03G234800, Glyma.03G237100, Glyma.03G241800, Glyma.03G242800, Glyma.03G243100, Glyma.03G250000, Glyma.03G258200, Glyma.03G260700, Glyma.04G001200, Glyma.04G003700, Glyma.04G004000, Glyma.04G004500, Glyma.04G008500, Glyma.04G012000, Glyma.04G012200, Glyma.04G016800, Glyma.04G019200, Glyma.04G022700, Glyma.04G025600, Glyma.04G026700, Glyma.04G027700, Glyma.04G034200, Glyma.04G036000, Glyma.04G037400,
Glyma.04G038700, Glyma.04G040100, Glyma.04G041200, Glyma.04G043200, Glyma.04G045000, Glyma.04G046100, Glyma.04G046400, Glyma.04G052400, Glyma.04G054900, Glyma.04G055000, Glyma.04G055900, Glyma.04G056500, Glyma.04G057700, Glyma.04G061900, Glyma.04G062000, Glyma.04G062300, Glyma.04G069600, Glyma.04G074400, Glyma.04G074600, Glyma.04G074700, Glyma.04G077900, Glyma.04G079200, Glyma.04G080700, Glyma.04G083100, Glyma.04G084500,
Glyma.04G084700, Glyma.04G088800, Glyma.04G093100, Glyma.04G095700, Glyma.04G096500, Glyma.04G097600, Glyma.04G098300, Glyma.04G099100, Glyma.04G101600, Glyma.04G102900, Glyma.04G112800, Glyma.04G115000, Glyma.04G115700, Glyma.04G116700, Glyma.04G117600, Glyma.04G119500, Glyma.04G121800, Glyma.04G121900, Glyma.04G122800, Glyma.04G125000, Glyma.04G126900, Glyma.04G131700, Glyma.04G131900, Glyma.04G132700, Glyma.04G133100,
Glyma.04G134800, Glyma.04G135400, Glyma.04G135600, Glyma.04G135700, Glyma.04G138600, Glyma.04G140300, Glyma.04G142100, Glyma.04G143000, Glyma.04G150800, Glyma.04G150900, Glyma.04G154900, Glyma.04G155000, Glyma.04G155700, Glyma.04G157400, Glyma.04G159800, Glyma.04G163700, Glyma.04G167900, Glyma.04G168300, Glyma.04G169100, Glyma.04G169300, Glyma.04G170000, Glyma.04G172000, Glyma.04G173100, Glyma.04G175100, Glyma.04G179000,
Glyma.04G182700, Glyma.04G183100, Glyma.04G183300, Glyma.04G186800, Glyma.04G187900, Glyma.04G189900, Glyma.04G190700, Glyma.04G191200, Glyma.04G191400, Glyma.04G192300, Glyma.04G194300, Glyma.04G196100, Glyma.04G196900, Glyma.04G197000, Glyma.04G198700, Glyma.04G198800, Glyma.04G201600, Glyma.04G202100, Glyma.04G203500, Glyma.04G207100, Glyma.04G209600, Glyma.04G212000, Glyma.04G212900, Glyma.04G217200, Glyma.04G218000,
Glyma.04G218100, Glyma.04G218200, Glyma.04G218500, Glyma.04G219600, Glyma.04G219700, Glyma.04G230600, Glyma.04G236000, Glyma.04G236400, Glyma.04G236500, Glyma.04G241600, Glyma.04G243600, Glyma.04G248500, Glyma.05G001400, Glyma.05G001500, Glyma.05G003000, Glyma.05G004900, Glyma.05G008300, Glyma.05G012300, Glyma.05G012700, Glyma.05G016200, Glyma.05G021200, Glyma.05G025400, Glyma.05G028600, Glyma.05G030300, Glyma.05G035600,
Glyma.05G036300, Glyma.05G036400, Glyma.05G038400, Glyma.05G039000, Glyma.05G041300, Glyma.05G042800, Glyma.05G043900, Glyma.05G045700, Glyma.05G046000, Glyma.05G046800, Glyma.05G048200, Glyma.05G049700, Glyma.05G050700, Glyma.05G051800, Glyma.05G052000, Glyma.05G053400, Glyma.05G054000, Glyma.05G055000, Glyma.05G057900, Glyma.05G059500, Glyma.05G060500, Glyma.05G060900, Glyma.05G062000, Glyma.05G067000, Glyma.05G067100,
Glyma.05G068300, Glyma.05G072400, Glyma.05G072600, Glyma.05G075600, Glyma.05G080300, Glyma.05G089700, Glyma.05G092600, Glyma.05G094200, Glyma.05G095900, Glyma.05G097500, Glyma.05G100300, Glyma.05G101300, Glyma.05G102000, Glyma.05G105800, Glyma.05G106300, Glyma.05G107900, Glyma.05G108300, Glyma.05G110500, Glyma.05G113300, Glyma.05G113800, Glyma.05G114500, Glyma.05G116700, Glyma.05G122300, Glyma.05G122400, Glyma.05G123200,
Glyma.05G124700, Glyma.05G126000, Glyma.05G136300, Glyma.05G141000, Glyma.05G142900, Glyma.05G143900, Glyma.05G146500, Glyma.05G146700, Glyma.05G147500, Glyma.05G150500, Glyma.05G152100, Glyma.05G153100, Glyma.05G153300, Glyma.05G153500, Glyma.05G154100, Glyma.05G154500, Glyma.05G155400, Glyma.05G157600, Glyma.05G158800, Glyma.05G159300, Glyma.05G166000, Glyma.05G166600, Glyma.05G167000, Glyma.05G167700, Glyma.05G168500,
Glyma.05G170300, Glyma.05G172700, Glyma.05G173600, Glyma.05G181000, Glyma.05G181300, Glyma.05G185400, Glyma.05G187300, Glyma.05G187800, Glyma.05G190400, Glyma.05G191500, Glyma.05G191600, Glyma.05G193900, Glyma.05G196000, Glyma.05G196400, Glyma.05G198400, Glyma.05G199200, Glyma.05G199300, Glyma.05G201200, Glyma.05G202100, Glyma.05G202600, Glyma.05G205500, Glyma.05G205900, Glyma.05G208500, Glyma.05G208800, Glyma.05G210500,
Glyma.05G216300, Glyma.05G220700, Glyma.05G226400, Glyma.05G230000, Glyma.05G232000, Glyma.05G234900, Glyma.05G235700, Glyma.05G238400, Glyma.05G238800, Glyma.05G241200, Glyma.05G242600, Glyma.05G246200, Glyma.05G247600, Glyma.06G003400, Glyma.06G004700, Glyma.06G007700, Glyma.06G009200, Glyma.06G012300, Glyma.06G014100, Glyma.06G015700, Glyma.06G016100, Glyma.06G020900, Glyma.06G021000, Glyma.06G023000, Glyma.06G023100,
Glyma.06G025100, Glyma.06G026400, Glyma.06G027700, Glyma.06G027900, Glyma.06G031600, Glyma.06G031700, Glyma.06G036800, Glyma.06G037300, Glyma.06G038500, Glyma.06G039000, Glyma.06G040500, Glyma.06G041700, Glyma.06G042600, Glyma.06G042800, Glyma.06G049500, Glyma.06G054100, Glyma.06G054900, Glyma.06G056300, Glyma.06G060300, Glyma.06G064800, Glyma.06G066700, Glyma.06G069200, Glyma.06G072700, Glyma.06G074100, Glyma.06G074300,
Glyma.06G076700, Glyma.06G081000, Glyma.06G082400, Glyma.06G087700, Glyma.06G089000, Glyma.06G090800, Glyma.06G090900, Glyma.06G093000, Glyma.06G093600, Glyma.06G097600, Glyma.06G098200, Glyma.06G098700, Glyma.06G100400, Glyma.06G100700, Glyma.06G100900, Glyma.06G101100, Glyma.06G103400, Glyma.06G104100, Glyma.06G104900, Glyma.06G106000, Glyma.06G107100, Glyma.06G108800, Glyma.06G108900, Glyma.06G114500, Glyma.06G114600,
Glyma.06G118400, Glyma.06G120000, Glyma.06G124300, Glyma.06G125900, Glyma.06G126100, Glyma.06G126200, Glyma.06G127800, Glyma.06G130200, Glyma.06G132000, Glyma.06G133600, Glyma.06G134600, Glyma.06G136000, Glyma.06G137100, Glyma.06G142900, Glyma.06G147900, Glyma.06G148500, Glyma.06G150200, Glyma.06G150700, Glyma.06G153900, Glyma.06G154400, Glyma.06G155700, Glyma.06G158500, Glyma.06G160800, Glyma.06G161400, Glyma.06G165200,
Glyma.06G165800, Glyma.06G166700, Glyma.06G167900, Glyma.06G169000, Glyma.06G170200, Glyma.06G174500, Glyma.06G174800, Glyma.06G176600, Glyma.06G181500, Glyma.06G183600, Glyma.06G186000, Glyma.06G186300, Glyma.06G188100, Glyma.06G188800, Glyma.06G189200, Glyma.06G191200, Glyma.06G195500, Glyma.06G197300, Glyma.06G198100, Glyma.06G198200, Glyma.06G198600, Glyma.06G199000, Glyma.06G202400, Glyma.06G204900, Glyma.06G206400,
Glyma.06G207400, Glyma.06G207900, Glyma.06G212500, Glyma.06G212600, Glyma.06G212700, Glyma.06G216400, Glyma.06G217200, Glyma.06G218500, Glyma.06G223400, Glyma.06G225800, Glyma.06G227500, Glyma.06G228500, Glyma.06G230600, Glyma.06G230700, Glyma.06G233700, Glyma.06G235700, Glyma.06G238200, Glyma.06G238800, Glyma.06G240600, Glyma.06G245300, Glyma.06G246200, Glyma.06G247300, Glyma.06G257100, Glyma.06G258600, Glyma.06G260200,
Glyma.06G262400, Glyma.06G263000, Glyma.06G267700, Glyma.06G275400, Glyma.06G275600, Glyma.06G275700, Glyma.06G286100, Glyma.06G290500, Glyma.06G291200, Glyma.06G292700, Glyma.06G293500, Glyma.06G298200, Glyma.06G303100, Glyma.06G306800, Glyma.06G307600, Glyma.06G309400, Glyma.06G309800, Glyma.06G311100, Glyma.06G313800, Glyma.06G316100, Glyma.06G318900, Glyma.06G320100, Glyma.06G322700, Glyma.07G004100, Glyma.07G011000,
Glyma.07G017200, Glyma.07G022200, Glyma.07G024700, Glyma.07G025500, Glyma.07G027000, Glyma.07G036800, Glyma.07G039500, Glyma.07G045100, Glyma.07G052000, Glyma.07G053000, Glyma.07G053400, Glyma.07G053700, Glyma.07G057100, Glyma.07G062800, Glyma.07G066500, Glyma.07G066600, Glyma.07G069200, Glyma.07G069900, Glyma.07G070600, Glyma.07G070900, Glyma.07G077000, Glyma.07G077800, Glyma.07G078100, Glyma.07G078700, Glyma.07G081200,
Glyma.07G082500, Glyma.07G086300, Glyma.07G088300, Glyma.07G090100, Glyma.07G094000, Glyma.07G104500, Glyma.07G112800, Glyma.07G113400, Glyma.07G115200, Glyma.07G115600, Glyma.07G120000, Glyma.07G121200, Glyma.07G123900, Glyma.07G125300, Glyma.07G129800, Glyma.07G130800, Glyma.07G134300, Glyma.07G141000, Glyma.07G146800, Glyma.07G152900, Glyma.07G154700, Glyma.07G155900, Glyma.07G160200, Glyma.07G161600, Glyma.07G164400,
Glyma.07G164900, Glyma.07G165700, Glyma.07G165800, Glyma.07G165900, Glyma.07G166200, Glyma.07G166600, Glyma.07G168700, Glyma.07G172000, Glyma.07G173500, Glyma.07G175900, Glyma.07G179000, Glyma.07G181200, Glyma.07G184100, Glyma.07G187500, Glyma.07G188800, Glyma.07G190100, Glyma.07G191900, Glyma.07G193900, Glyma.07G195000, Glyma.07G199900, Glyma.07G201100, Glyma.07G201800, Glyma.07G204900, Glyma.07G210000, Glyma.07G210800,
Glyma.07G213600, Glyma.07G214900, Glyma.07G217500, Glyma.07G217800, Glyma.07G218300, Glyma.07G221400, Glyma.07G226200, Glyma.07G227300, Glyma.07G227400, Glyma.07G229200, Glyma.07G230000, Glyma.07G230800, Glyma.07G232400, Glyma.07G235100, Glyma.07G237000, Glyma.07G237400, Glyma.07G238100, Glyma.07G241900, Glyma.07G247200, Glyma.07G253000, Glyma.07G254400, Glyma.07G254800, Glyma.07G254900, Glyma.07G255300, Glyma.07G256800,
Glyma.07G258400, Glyma.07G259200, Glyma.07G259700, Glyma.07G264300, Glyma.07G267000, Glyma.07G268300, Glyma.07G268400, Glyma.07G272200, Glyma.07G273000, Glyma.07G273300, Glyma.08G001600, Glyma.08G003400, Glyma.08G006300, Glyma.08G006700, Glyma.08G007300, Glyma.08G008600, Glyma.08G013200, Glyma.08G013600, Glyma.08G016400, Glyma.08G018100, Glyma.08G019100, Glyma.08G019300, Glyma.08G020600, Glyma.08G022200, Glyma.08G022900,
Glyma.08G025200, Glyma.08G027200, Glyma.08G028200, Glyma.08G034300, Glyma.08G039000, Glyma.08G039400, Glyma.08G039900, Glyma.08G043000, Glyma.08G047700, Glyma.08G048900, Glyma.08G050200, Glyma.08G050500, Glyma.08G054200, Glyma.08G054300, Glyma.08G057500, Glyma.08G057600, Glyma.08G058800, Glyma.08G066000, Glyma.08G066600, Glyma.08G067100, Glyma.08G075300, Glyma.08G077000, Glyma.08G077800, Glyma.08G078800, Glyma.08G081800,
Glyma.08G082800, Glyma.08G084600, Glyma.08G092500, Glyma.08G096300, Glyma.08G096400, Glyma.08G100200, Glyma.08G101000, Glyma.08G106300, Glyma.08G107100, Glyma.08G107400, Glyma.08G110400, Glyma.08G114100, Glyma.08G116600, Glyma.08G122400, Glyma.08G126900, Glyma.08G127500, Glyma.08G140900, Glyma.08G144200, Glyma.08G145300, Glyma.08G147900, Glyma.08G149800, Glyma.08G150300, Glyma.08G156900, Glyma.08G159200, Glyma.08G159700,
Glyma.08G164700, Glyma.08G165600, Glyma.08G171200, Glyma.08G172600, Glyma.08G173500, Glyma.08G174400, Glyma.08G174500, Glyma.08G174800, Glyma.08G176300, Glyma.08G176900, Glyma.08G180900, Glyma.08G181000, Glyma.08G182500, Glyma.08G183800, Glyma.08G184900, Glyma.08G187000, Glyma.08G189300, Glyma.08G189700, Glyma.08G190300, Glyma.08G192500, Glyma.08G195200, Glyma.08G199900, Glyma.08G200600, Glyma.08G204900, Glyma.08G205200,
Glyma.08G206400, Glyma.08G206600, Glyma.08G210100, Glyma.08G211300, Glyma.08G211500, Glyma.08G213700, Glyma.08G214600, Glyma.08G215700, Glyma.08G216400, Glyma.08G225700, Glyma.08G229400, Glyma.08G230200, Glyma.08G230900, Glyma.08G233700, Glyma.08G234200, Glyma.08G237000, Glyma.08G237300, Glyma.08G238700, Glyma.08G242700, Glyma.08G244100, Glyma.08G244400, Glyma.08G244900, Glyma.08G245100, Glyma.08G247400, Glyma.08G248200,
Glyma.08G252100, Glyma.08G255400, Glyma.08G255900, Glyma.08G256600, Glyma.08G256700, Glyma.08G257900, Glyma.08G258600, Glyma.08G259200, Glyma.08G262200, Glyma.08G262900, Glyma.08G265300, Glyma.08G266400, Glyma.08G267000, Glyma.08G267400, Glyma.08G267700, Glyma.08G268600, Glyma.08G269700, Glyma.08G271300, Glyma.08G273100, Glyma.08G274800, Glyma.08G276700, Glyma.08G281000, Glyma.08G281200, Glyma.08G281600, Glyma.08G281900,
Glyma.08G282800, Glyma.08G283200, Glyma.08G287200, Glyma.08G287300, Glyma.08G289200, Glyma.08G290400, Glyma.08G291400, Glyma.08G292900, Glyma.08G294500, Glyma.08G297600, Glyma.08G298800, Glyma.08G299200, Glyma.08G299900, Glyma.08G302400, Glyma.08G302500, Glyma.08G304400, Glyma.08G305000, Glyma.08G305300, Glyma.08G305500, Glyma.08G306200, Glyma.08G306500, Glyma.08G306600, Glyma.08G308300, Glyma.08G313500, Glyma.08G318500,
Glyma.08G320500, Glyma.08G321400, Glyma.08G321800, Glyma.08G322100, Glyma.08G322300, Glyma.08G325000, Glyma.08G333300, Glyma.08G334200, Glyma.08G337400, Glyma.08G345500, Glyma.08G349700, Glyma.08G350700, Glyma.08G352300, Glyma.08G354000, Glyma.08G355700, Glyma.08G359700, Glyma.08G361200, Glyma.08G362500, Glyma.09G000200, Glyma.09G001200, Glyma.09G001300, Glyma.09G002800, Glyma.09G003200, Glyma.09G013600, Glyma.09G014600,
Glyma.09G014800, Glyma.09G015700, Glyma.09G016700, Glyma.09G018500, Glyma.09G018900, Glyma.09G021500, Glyma.09G025200, Glyma.09G029500, Glyma.09G029700, Glyma.09G031300, Glyma.09G034600, Glyma.09G036200, Glyma.09G038400, Glyma.09G038800, Glyma.09G049000, Glyma.09G050500, Glyma.09G053800, Glyma.09G055300, Glyma.09G059400, Glyma.09G064900, Glyma.09G066400, Glyma.09G070900, Glyma.09G072600, Glyma.09G074800, Glyma.09G075600,
Glyma.09G075900, Glyma.09G076200, Glyma.09G077600, Glyma.09G080900, Glyma.09G083200, Glyma.09G083400, Glyma.09G083600, Glyma.09G085500, Glyma.09G087100, Glyma.09G089800, Glyma.09G090200, Glyma.09G093400, Glyma.09G096400, Glyma.09G096700, Glyma.09G103200, Glyma.09G104100, Glyma.09G105400, Glyma.09G106000, Glyma.09G106100, Glyma.09G107300, Glyma.09G111600, Glyma.09G113400, Glyma.09G116200, Glyma.09G117800, Glyma.09G119800,
Glyma.09G123400, Glyma.09G123600, Glyma.09G123800, Glyma.09G126600, Glyma.09G128000, Glyma.09G129300, Glyma.09G130400, Glyma.09G133500, Glyma.09G137800, Glyma.09G138900, Glyma.09G139800, Glyma.09G139900, Glyma.09G140900, Glyma.09G141200, Glyma.09G141300, Glyma.09G141400, Glyma.09G141500, Glyma.09G141800, Glyma.09G142100, Glyma.09G144100, Glyma.09G144900, Glyma.09G146400, Glyma.09G147400, Glyma.09G151300, Glyma.09G152900,
Glyma.09G153000, Glyma.09G155300, Glyma.09G157300, Glyma.09G165600, Glyma.09G165800, Glyma.09G166700, Glyma.09G168000, Glyma.09G168800, Glyma.09G173000, Glyma.09G173200, Glyma.09G175900, Glyma.09G178700, Glyma.09G179600, Glyma.09G182200, Glyma.09G183300, Glyma.09G186800, Glyma.09G189100, Glyma.09G189400, Glyma.09G193600, Glyma.09G196200, Glyma.09G196800, Glyma.09G197500, Glyma.09G199000, Glyma.09G200400, Glyma.09G204800,
Glyma.09G207600, Glyma.09G213900, Glyma.09G222300, Glyma.09G222800, Glyma.09G226900, Glyma.09G228600, Glyma.09G233100, Glyma.09G234500, Glyma.09G234800, Glyma.09G235000, Glyma.09G244200, Glyma.09G244400, Glyma.09G244900, Glyma.09G245200, Glyma.09G245500, Glyma.09G246000, Glyma.09G247700, Glyma.09G248800, Glyma.09G249100, Glyma.09G249200, Glyma.09G254000, Glyma.09G255500, Glyma.09G258800, Glyma.09G258900, Glyma.09G264800,
Glyma.09G265200, Glyma.09G266200, Glyma.09G268000, Glyma.09G268200, Glyma.09G272300, Glyma.09G272400, Glyma.09G272700, Glyma.09G273800, Glyma.09G281700, Glyma.09G283300, Glyma.10G004400, Glyma.10G005400, Glyma.10G007800, Glyma.10G012600, Glyma.10G015000, Glyma.10G015600, Glyma.10G018700, Glyma.10G020200, Glyma.10G020300, Glyma.10G020400, Glyma.10G020600, Glyma.10G022300, Glyma.10G027000, Glyma.10G027600, Glyma.10G028200,
Glyma.10G031200, Glyma.10G032400, Glyma.10G032500, Glyma.10G032600, Glyma.10G035300, Glyma.10G036900, Glyma.10G037200, Glyma.10G040800, Glyma.10G041600, Glyma.10G042600, Glyma.10G042700, Glyma.10G043600, Glyma.10G047200, Glyma.10G048600, Glyma.10G050900, Glyma.10G052600, Glyma.10G053400, Glyma.10G054300, Glyma.10G055500, Glyma.10G057300, Glyma.10G057700, Glyma.10G059800, Glyma.10G064000, Glyma.10G066100, Glyma.10G068200,
Glyma.10G069100, Glyma.10G069800, Glyma.10G073400, Glyma.10G075000, Glyma.10G078000, Glyma.10G079100, Glyma.10G079400, Glyma.10G081000, Glyma.10G081900, Glyma.10G085200, Glyma.10G087000, Glyma.10G088700, Glyma.10G089300, Glyma.10G089800, Glyma.10G090000, Glyma.10G090200, Glyma.10G090300, Glyma.10G092000, Glyma.10G095400, Glyma.10G096300, Glyma.10G099200, Glyma.10G103400, Glyma.10G104400, Glyma.10G106600, Glyma.10G107000,
Glyma.10G109200, Glyma.10G109400, Glyma.10G110000, Glyma.10G113200, Glyma.10G116500, Glyma.10G119200, Glyma.10G120000, Glyma.10G120400, Glyma.10G121400, Glyma.10G121900, Glyma.10G122100, Glyma.10G122200, Glyma.10G125100, Glyma.10G126400, Glyma.10G129400, Glyma.10G130900, Glyma.10G131600, Glyma.10G132400, Glyma.10G132700, Glyma.10G133300, Glyma.10G133400, Glyma.10G138500, Glyma.10G140400, Glyma.10G140900, Glyma.10G141200,
Glyma.10G142700, Glyma.10G143600, Glyma.10G145800, Glyma.10G146000, Glyma.10G146200, Glyma.10G148000, Glyma.10G148800, Glyma.10G150000, Glyma.10G151200, Glyma.10G151500, Glyma.10G152500, Glyma.10G152900, Glyma.10G154200, Glyma.10G158500, Glyma.10G164200, Glyma.10G164500, Glyma.10G167700, Glyma.10G170100, Glyma.10G170900, Glyma.10G173500, Glyma.10G177600, Glyma.10G180400, Glyma.10G181500, Glyma.10G187000, Glyma.10G190000,
Glyma.10G190600, Glyma.10G199200, Glyma.10G201900, Glyma.10G202000, Glyma.10G205900, Glyma.10G206000, Glyma.10G206700, Glyma.10G208800, Glyma.10G214400, Glyma.10G218300, Glyma.10G218900, Glyma.10G220000, Glyma.10G220500, Glyma.10G222800, Glyma.10G224200, Glyma.10G229000, Glyma.10G230300, Glyma.10G232200, Glyma.10G236900, Glyma.10G237200, Glyma.10G241900, Glyma.10G243100, Glyma.10G244200, Glyma.10G247500, Glyma.10G259700
